Riboflavin/FAD biosynthesis in Candidatus Methylomirabilis oxyfera

Genome GCA_000091165.1 (Other_Bacteria); 7 of 12 orthologous groups present.

- ribA, GTP cyclohydrolase II (COG0807; EC 3.5.4.25): DAMO_1428 (CBE68488.1, 404 aa)
- RibD1, Diaminohydroxyphosphoribosylaminopyrimidine deaminase (COG0117; EC 3.5.4.26): DAMO_1426 (CBE68486.1, 372 aa)
- RibD2, 5-amino-6-(5-phosphoribosylamino)uracil reductase (COG1985; EC 1.1.1.193): DAMO_1426 (CBE68486.1, 372 aa)
- RibB, 3,4-dihydroxy-2-butanone 4-phosphate synthase (COG0108; EC 4.1.99.12): DAMO_1428 (CBE68488.1, 404 aa)
- RibE, 6,7-dimethyl-8-ribityllumazine synthase (COG0054; EC 2.5.1.78): DAMO_1429 (CBE68489.1, 154 aa)
- RibC, Riboflavin synthase (COG0307; EC 2.5.1.9): DAMO_1427 (CBE68487.1, 216 aa)
- RibF1, FAD synthase (COG0196; EC 2.7.7.2): DAMO_0579 (CBE67654.1, 335 aa)
Not found in this genome: gch3 (COG2429), ArfB (COG1402), RibCA (COG1731), RifK (COG1339), RibL (COG0615)
